Carbohydrate-active enzymes of one genome, by CAZy family (locus or protein name [GenBank protein]).
Glycoside Hydrolases (GH) in 64 proteins; GlycosylTransferases (GT) in 41 proteins; Polysaccharide Lyases (PL) in 3 proteins; Carbohydrate Esterases (CE) in 3 proteins; Carbohydrate-Binding Modules (CBM) in 11 proteins

GH1 (1): KUF63_02705 [UKY87172.1]
GH2 (4): KUF63_07200 [UKY88358.1]; KUF63_02090 [UKY87057.1]; KUF63_14295 [UKY88413.1]; KUF63_06550 [UKY87884.1]
GH3 (5): KUF63_05510 (BglX) [UKY87696.1]; KUF63_07730 [UKY88099.1]; KUF63_13880 [UKY85929.1]; KUF63_06205 [UKY87819.1]; KUF63_02830 [UKY87195.1]
GH5+CBM6 (1): KUF63_01160 [UKY86886.1]
GH13 (2): KUF63_06625 [UKY87898.1]; KUF63_14415 [UKY86030.1]
GH18 (5): KUF63_15125 [UKY86168.1]; KUF63_06565 [UKY87887.1]; KUF63_04565 [UKY87522.1]; KUF63_12315 [UKY85640.1]; KUF63_12310 [UKY85639.1]
GH18+CE4+GT2 (1): KUF63_00950 [UKY86848.1]
GH19 (1): KUF63_12050 [UKY85590.1]
GH20 (3): KUF63_10180 [UKY85240.1]; KUF63_15975 [UKY86327.1]; KUF63_14250 [UKY85999.1]
GH20+CBM32 (1): KUF63_01325 [UKY86914.1]
GH23 (1): KUF63_15455 [UKY86229.1]
GH25 (1): KUF63_11695 [UKY85522.1]
GH27 (1): KUF63_15160 [UKY86175.1]
GH29 (6): KUF63_02085 [UKY87056.1]; KUF63_17590 [UKY86627.1]; KUF63_14305 [UKY86009.1]; KUF63_08920 [UKY85006.1]; KUF63_02835 [UKY87196.1]; KUF63_05700 [UKY87729.1]
GH29+CBM32 (1): KUF63_02950 [UKY87217.1]
GH30 (1): KUF63_07735 [UKY88100.1]
GH31+CBM32 (1): KUF63_16860 [UKY86495.1]
GH35 (1): KUF63_07020 [UKY87964.1]
GH36 (1): KUF63_15200 [UKY88418.1]
GH37 (1): KUF63_01670 [UKY86976.1]
GH43+CBM32 (1): KUF63_17135 [UKY86545.1]
GH63 (1): KUF63_16730 [UKY86469.1]
GH65 (1): KUF63_01725 [UKY86987.1]
GH73 (1): KUF63_02040 [UKY87048.1]
GH73+CBM50+CBM50 (1): KUF63_11955 [UKY85574.1]
GH88 (1): KUF63_15220 [UKY86186.1]
GH89 (1): KUF63_06140 [UKY87806.1]
GH92 (3): KUF63_16555 [UKY86437.1]; KUF63_10925 [UKY85375.1]; KUF63_06155 [UKY87809.1]
GH95 (2): KUF63_06515 [UKY87877.1]; KUF63_12460 [UKY85669.1]
GH97 (2): KUF63_16735 [UKY86470.1]; KUF63_07570 [UKY88068.1]
GH109 (1): KUF63_01895 [UKY87020.1]
GH123 (1): KUF63_14235 [UKY85997.1]
GH125 (1): KUF63_16600 [UKY86446.1]
GH130 (2): KUF63_00510 [UKY86766.1]; KUF63_00080 [UKY86681.1]
GH144 (1): KUF63_05515 [UKY87697.1]
GH154 (1): KUF63_14515 [UKY86050.1]
GH171 (1): KUF63_13450 [UKY85852.1]
GHnc (1): KUF63_06895 [UKY87940.1]
GT1 (1): KUF63_10620 [UKY85323.1]
GT2 (14): KUF63_10200 [UKY85244.1]; KUF63_10225 [UKY85249.1]; KUF63_15190 [UKY86181.1]; KUF63_02580 [UKY87150.1]; KUF63_05405 [UKY87678.1]; KUF63_02135 [UKY87066.1]; KUF63_16660 [UKY86457.1]; KUF63_05385 [UKY87674.1]; KUF63_10240 [UKY88381.1]; KUF63_05375 [UKY87672.1]; KUF63_09770 [UKY85165.1]; KUF63_17360 [UKY86584.1]; KUF63_05390 [UKY87675.1]; KUF63_03505 [UKY87323.1]
GT4 (8): KUF63_05245 [UKY87648.1]; KUF63_17370 [UKY86586.1]; KUF63_05365 [UKY87670.1]; KUF63_06210 (BshA) [UKY87820.1]; KUF63_05355 [UKY88343.1]; KUF63_01970 [UKY87034.1]; KUF63_05360 [UKY87669.1]; KUF63_10230 [UKY85250.1]
GT5 (2): KUF63_16615 [UKY86448.1]; KUF63_05095 (fragment) [UKY87621.1]
GT8 (1): KUF63_05395 [UKY87676.1]
GT19 (1): KUF63_10480 (LpxB) [UKY85296.1]
GT28 (1): KUF63_09325 (MurG) [UKY85083.1]
GT30 (1): KUF63_10345 [UKY88382.1]
GT32 (2): KUF63_03720 [UKY87363.1]; KUF63_11745 [UKY85532.1]
GT35 (1): KUF63_14215 (GlgP) [UKY85993.1]
GT51 (2): KUF63_02390 (MtgA) [UKY87115.1]; KUF63_08355 [UKY88219.1]
GT119 (2): KUF63_08720 (RodA) [UKY88283.1]; KUF63_09320 [UKY85082.1]
GT129 (1): KUF63_05370 [UKY87671.1]
GTnc (3): KUF63_04805 [UKY87570.1]; KUF63_05410 [UKY87679.1]; KUF63_05400 [UKY87677.1]
PL8 (2): KUF63_04660 [UKY87541.1]; KUF63_04655 [UKY87540.1]
PL35 (1): KUF63_04635 [UKY87536.1]
CE11 (1): KUF63_03145 [UKY87255.1]
CE14 (1): KUF63_10390 (Bshb1) [UKY85280.1]
CBM13 (1): KUF63_16270 [UKY86383.1]
CBM20+CBM20+GH77 (1): KUF63_10610 [UKY85321.1]
CBM32 (1): KUF63_15890 [UKY86311.1]
CBM48+GH13 (1): KUF63_16610 (GlgB) [UKY88430.1]
CBM50+CBM50+CBM50+CBM50 (1): KUF63_07460 [UKY88048.1]

Together, these records describe Elizabethkingia anophelis 2002N07-090.